Organism: Streptococcus thermophilus JIM 8232, genome GCF_000253395.1 (Bacilli); 1 of 6 orthologous groups of one pathway present.

- SuhB, Archaeal fructose-1,6-bisphosphatase (COG0483; EC 3.1.3.11): STH8232_RS05220 (WP_011681130.1, 255 aa)
  beta-D-fructose 1,6-bisphosphate + H2O = beta-D-fructose 6-phosphate + phosphate
Not found in this genome: PpsA (COG0574), PckA (COG1866), PckG (COG1274), Fbp (COG0158), FbpC (COG3855)

Pathway or system: Gluconeogenesis.
